Ubiquinone and other terpenoid-quinone biosynthesis - Parabacteroides absconsus
KEGG pathway pabc00130
Organism: Parabacteroides absconsus (Prokaryotes > Bacteria > Bacteroidota > Parabacteroides)
Derived from the reference map by orthology, which does not show that the pathway is active here.
Only part of this genome's gene assignments is listed here.
Class: Metabolism > Metabolism of cofactors and vitamins

Ubiquinone (UQ), also called coenzyme Q, and plastoquinone (PQ) are electron carriers in oxidative phosphorylation and photosynthesis, respectively. The quinoid nucleus of ubiquinone is derived from the shikimate pathway; 4-hydroxybenzoate is directly formed from chorismate in bacteria, while it can be formed from either chorismate or tyrosine in yeast. The following biosynthesis of terpenoid moiety involves reactions of prenylation, decarboxylation, and three hydroxylations alternating with three methylations. The order of these reactions are somewhat different between bacteria and yeast. Phylloquinone (vitamin K1), menaquinone (vitamin K2), and tocopherol (vitamin E) are fat-soluble vitamins. Phylloquinone is a compound present in all photosynthetic plants serving as a cofactor for photosystem I-mediated electron transport. Menaquinone is an obligatory component of the electron-transfer pathway in bacteria.

Reactions
- Isochorismate => 2-Succinyl-5-enolpyruvyl-6-hydroxy-3-cyclohexene-1-carboxylate. Isochorismate + 2-Oxoglutarate <=> 2-Succinyl-5-enolpyruvyl-6-hydroxy-3-cyclohexene-1-carboxylate + CO2 (R08165, EC 2.2.1.9). Catalysed by 2-succinyl-5-enolpyruvyl-6-hydroxy-3-cyclohexene-1-carboxylate synthase: menD (NEE14_002605).
- 2-Succinylbenzoyl-CoA <=> 1,4-Dihydroxy-2-naphthoyl-CoA. 2-Succinylbenzoyl-CoA <=> 1,4-Dihydroxy-2-naphthoyl-CoA + H2O (R07263, EC 4.1.3.36). Catalysed by naphthoate synthase: menB (NEE14_004910).
- 2-Methoxy-6-all-trans-polyprenyl-1,4-benzoquinol => 5-Methoxy-2-methyl-3-(all-trans-polyprenyl)benzene-1,4-diol. S-Adenosyl-L-methionine + 2-Methoxy-6-all-trans-polyprenyl-1,4-benzoquinol <=> S-Adenosyl-L-homocysteine + 5-Methoxy-2-methyl-3-(all-trans-polyprenyl)benzene-1,4-diol (R09737, EC 2.1.1.201). Catalysed by demethylmenaquinone methyltransferase / 2-methoxy-6-polyprenyl-1,4-benzoquinol methylase: ubiE (NEE14_005065).
- Demethylmenaquinol => Menaquinol. Demethylmenaquinol + S-Adenosyl-L-methionine <=> Menaquinol + S-Adenosyl-L-homocysteine (R09736, EC 2.1.1.163). Catalysed by demethylmenaquinone methyltransferase / 2-methoxy-6-polyprenyl-1,4-benzoquinol methylase: ubiE.
- 2-Polyprenyl-6-methoxy-1,4-benzoquinone + S-Adenosyl-L-methionine <=> 2-Polyprenyl-3-methyl-6-methoxy-1,4-benzoquinone + S-Adenosyl-L-homocysteine (R08774). Catalysed by demethylmenaquinone methyltransferase / 2-methoxy-6-polyprenyl-1,4-benzoquinol methylase: ubiE.
